NAD(+) biosynthesis in Aspergillus mulundensis

Class: Cofactor biosynthesis. Proteins placed by automatic annotation (unreviewed entries).

Sub-pathway: NAD(+) from nicotinamide D-ribonucleotide
Step 1 of 1: nicotinamide-nucleotide adenylyltransferase (EC 2.7.7.1). Genes: DSM5745_11350 (A0A3D8Q8H2)
  beta-nicotinamide D-ribonucleotide + ATP + H(+) = diphosphate + NAD(+) [RHEA:21360]

Sub-pathway: nicotinate D-ribonucleotide from nicotinate
Step 1 of 1: nicotinate phosphoribosyltransferase (EC 6.3.4.21). Genes: DSM5745_10722 (A0A3D8QIH5)
  5-phospho-alpha-D-ribose 1-diphosphate + nicotinate + ATP + H2O = nicotinate beta-D-ribonucleotide + ADP + phosphate + diphosphate [RHEA:36163]

Sub-pathway: deamido-NAD(+) from nicotinate D-ribonucleotide
Step 1 of 1: nicotinate-nucleotide adenylyltransferase (EC 2.7.7.18); nicotinamide-nucleotide adenylyltransferase (EC 2.7.7.1). Genes: DSM5745_05031 (A0A3D8S636)
  nicotinate beta-D-ribonucleotide + ATP + H(+) = deamido-NAD(+) + diphosphate [RHEA:22860]
  beta-nicotinamide D-ribonucleotide + ATP + H(+) = diphosphate + NAD(+) [RHEA:21360]

Sub-pathway: NAD(+) from deamido-NAD(+) (L-Gln route)
Step 1 of 1: NAD(+) synthase (glutamine-hydrolyzing) (EC 6.3.5.1). Genes: DSM5745_00426 (A0A3D8T3H7)
  deamido-NAD(+) + L-glutamine + ATP + H2O = L-glutamate + AMP + diphosphate + NAD(+) + H(+) [RHEA:24384]

Sub-pathway: quinolinate from L-kynurenine
Step 1 of 3: kynurenine 3-monooxygenase (EC 1.14.13.9). Genes: BNA4 (DSM5745_08813, A0A3D8R4S2)
  L-kynurenine + NADPH + O2 + H(+) = 3-hydroxy-L-kynurenine + NADP(+) + H2O [RHEA:20545]
Step 2 of 3: kynureninase (EC 3.7.1.3). Genes: BNA5 (DSM5745_04782, A0A3D8S4L7)
  L-kynurenine + H2O = anthranilate + L-alanine + H(+) [RHEA:16813]
  3-hydroxy-L-kynurenine + H2O = 3-hydroxyanthranilate + L-alanine + H(+) [RHEA:25143]
Step 2 of 3: kynureninase (EC 3.7.1.3). Genes: BNA5 (DSM5745_02503, A0A3D8SY77)
  3-hydroxy-L-kynurenine + H2O = 3-hydroxyanthranilate + L-alanine + H(+) [RHEA:25143]
  L-kynurenine + H2O = anthranilate + L-alanine + H(+) [RHEA:16813]

Not placed at a step:
Other members. Genes: DSM5745_03814 (A0A3D8SLM7)
